A KEGG organism pathway
Organism: Campylobacter hominis (Prokaryotes > Bacteria > Campylobacterota > Campylobacter)
Genes are placed on KEGG's reference pathway by orthology. The organism may not use every step.

[Reactions]
Malonyl-CoA + Acyl-carrier protein => Malonyl-[acyl-carrier protein]. Malonyl-CoA + Acyl-carrier protein <=> CoA + Malonyl-[acyl-carrier protein] (R01626, EC 2.3.1.39). Catalysed by [acyl-carrier-protein] S-malonyltransferase: fabD (CHAB381_0697).
Apo-[acyl-carrier protein] => Acyl-carrier protein. CoA + Apo-[acyl-carrier protein] <=> Adenosine 3',5'-bisphosphate + Acyl-carrier protein (R01625, EC 2.7.8.7). Catalysed by holo-[acyl-carrier protein] synthase: acpS (CHAB381_1428).

[Other genes on the map]
acpP (CHAB381_0230): acyl carrier protein [K02078]

The pathway described above: Mycolic acid biosynthesis - Campylobacter hominis
KEGG pathway cha00074
Class: Metabolism > Lipid metabolism
